Wybutosine-tRNA(Phe) biosynthesis in Amazona collaria

Class: tRNA modification. Proteins placed by automatic annotation (unreviewed entries).

Member: tRNA(Phe) 7-[(3-amino-3-carboxypropyl)-4-demethylwyosine(37)-N(4)]-methyltransferase (EC 2.1.1.282). Genes: ENSACOG00000002474.1 (A0A8B9F584)
  4-demethyl-7-[(3S)-3-amino-3-carboxypropyl]wyosine(37) in tRNA(Phe) + S-adenosyl-L-methionine = 7-[(3S)-3-amino-3-carboxypropyl]wyosine(37) in tRNA(Phe) + S-adenosyl-L-homocysteine + H(+) [RHEA:36635]
Member: tRNA(Phe) [7-(3-amino-3-carboxypropyl)wyosine(37)-O]-methyltransferase (EC 2.1.1.290); tRNA(Phe) {7-[3-amino-3-(methoxycarbonyl)propyl]wyosine(37)-N}-methoxycarbonyltransferase (EC 2.3.1.231). Genes: ENSACOG00000008975.1 (A0A8B9FSM6)
  7-[(3S)-3-amino-3-carboxypropyl]wyosine(37) in tRNA(Phe) + S-adenosyl-L-methionine = 7-[(3S)-(3-amino-3-methoxycarbonyl)propyl]wyosine(37) in tRNA(Phe) + S-adenosyl-L-homocysteine [RHEA:36903]
  7-[(3S)-(3-amino-3-methoxycarbonyl)propyl]wyosine(37) in tRNA(Phe) + S-adenosyl-L-methionine + CO2 = wybutosine(37) in tRNA(Phe) + S-adenosyl-L-homocysteine + 2 H(+) [RHEA:37119]
Member: tRNA(Phe) {7-[3-amino-3-(methoxycarbonyl)propyl]wyosine(37)-N}-methoxycarbonyltransferase (EC 2.3.1.231); tRNA(Phe) [7-(3-amino-3-carboxypropyl)wyosine(37)-O]-methyltransferase (EC 2.1.1.290). Genes: ENSACOG00000008975.1 (A0A8B9FPP4)
  7-[(3S)-(3-amino-3-methoxycarbonyl)propyl]wyosine(37) in tRNA(Phe) + S-adenosyl-L-methionine + CO2 = wybutosine(37) in tRNA(Phe) + S-adenosyl-L-homocysteine + 2 H(+) [RHEA:37119]
  7-[(3S)-3-amino-3-carboxypropyl]wyosine(37) in tRNA(Phe) + S-adenosyl-L-methionine = 7-[(3S)-(3-amino-3-methoxycarbonyl)propyl]wyosine(37) in tRNA(Phe) + S-adenosyl-L-homocysteine [RHEA:36903]
